Clostridium intestinale Lx1

Carbohydrate-active enzymes of this genome, by CAZy family (locus or protein name [GenBank protein]).
Taxonomy ID: 36845
Lineage: cellular organisms; Bacteria; Bacillati; Bacillota; Clostridia; Eubacteriales; Clostridiaceae; Clostridium
Glycoside Hydrolases (GH) in 66 proteins; GlycosylTransferases (GT) in 43 proteins; Carbohydrate Esterases (CE) in 7 proteins; Carbohydrate-Binding Modules (CBM) in 9 proteins

GH1 (18): HZF06_11375 (AscB) [QLY82156.1]; HZF06_23200 [QLY79886.1]; HZF06_11035 [QLY82089.1]; HZF06_18020 [QLY78962.1]; HZF06_03470 (AscB) [QLY80658.1]; HZF06_03990 [QLY80759.1]; HZF06_12770 [QLY77974.1]; HZF06_23160 [QLY79878.1]; HZF06_01550 [QLY80297.1]; HZF06_14320 [QLY78262.1]; HZF06_01160 [QLY80223.1]; HZF06_20195 [QLY79338.1]; HZF06_20550 [QLY79406.1]; HZF06_13965 [QLY78193.1]; HZF06_15200 [QLY78431.1]; HZF06_04000 [QLY80761.1]; HZF06_23005 [QLY79850.1]; HZF06_12735 [QLY77968.1]
GH2 (1): HZF06_03595 [QLY80683.1]
GH2+CBMnc+GH2 (1): HZF06_18145 [QLY78984.1]
GH3 (2): HZF06_08885 (NagZ) [QLY81680.1]; HZF06_03440 (BglX) [QLY80652.1]
GH3+CBM6+GH30+CBM6+CBM6+CBM6+CBM6 (1): HZF06_20450 [QLY79386.1]
GH4 (8): HZF06_03725 [QLY80708.1]; HZF06_23465 [QLY79936.1]; HZF06_17465 [QLY78857.1]; HZF06_14200 [QLY78239.1]; HZF06_15635 [QLY78511.1]; HZF06_16735 [QLY78717.1]; HZF06_22635 [QLY79781.1]; HZF06_03380 [QLY80641.1]
GH5+CBM92 (1): HZF06_17570 [QLY78876.1]
GH8 (1): HZF06_00260 [QLY80069.1]
GH13 (3): HZF06_01115 [QLY80214.1]; HZF06_13810 (GtfA) [QLY78163.1]; HZF06_00155 (TreC) [QLY80049.1]
GH23 (2): HZF06_13510 [QLY78107.1]; HZF06_20010 [QLY79302.1]
GH25 (6): HZF06_13085 [QLY78029.1]; HZF06_20045 [QLY79309.1]; HZF06_05105 [QLY80971.1]; HZF06_11725 [QLY82222.1]; HZF06_11485 [QLY82177.1]; HZF06_10270 [QLY81945.1]
GH36 (1): HZF06_04820 [QLY80916.1]
GH38+CBM32 (1): HZF06_07485 [QLY81415.1]
GH39 (1): HZF06_03880 [QLY80739.1]
GH51 (1): HZF06_02860 [QLY80540.1]
GH55 (2): HZF06_18140 [QLY78983.1]; HZF06_18125 [QLY78981.1]
GH65 (2): HZF06_02965 [QLY80561.1]; HZF06_02960 [QLY80560.1]
GH73 (2): HZF06_18685 [QLY79091.1]; HZF06_15510 [QLY78486.1]
GH77 (1): HZF06_00205 (MalQ) [QLY80059.1]
GH126 (1): HZF06_13505 [QLY78106.1]
GH170 (1): HZF06_02580 [QLY80487.1]
GH190 (2): HZF06_22290 [QLY79714.1]; HZF06_02375 [QLY80450.1]
GHnc (3): HZF06_04445 [QLY80841.1]; HZF06_05675 [QLY81077.1]; HZF06_01780 [QLY80338.1]
GT2 (15): HZF06_00315 [QLY80079.1]; HZF06_18680 [QLY79090.1]; HZF06_18950 [QLY79139.1]; HZF06_00310 [QLY80078.1]; HZF06_18855 [QLY79122.1]; HZF06_16955 [QLY78761.1]; HZF06_05255 [QLY80999.1]; HZF06_18895 [QLY79129.1]; HZF06_18930 [QLY79135.1]; HZF06_16965 [QLY78763.1]; HZF06_09920 [QLY81878.1]; HZF06_16960 [QLY78762.1]; HZF06_18935 [QLY79136.1]; HZF06_00240 [QLY80065.1]; HZF06_18945 [QLY79138.1]
GT2+GT2 (1): HZF06_16950 [QLY78760.1]
GT4 (7): HZF06_18770 [QLY79107.1]; HZF06_19685 [QLY79266.1]; HZF06_19735 [QLY79276.1]; HZF06_12805 [QLY77981.1]; HZF06_19655 [QLY79260.1]; HZF06_18835 [QLY79118.1]; HZF06_14735 [QLY78344.1]
GT5 (2): HZF06_01105 (GlgA) [QLY80212.1]; HZF06_08895 [QLY81682.1]
GT26 (1): HZF06_14750 [QLY78347.1]
GT28 (3): HZF06_02660 [QLY80501.1]; HZF06_19585 [QLY79246.1]; HZF06_05290 [QLY82283.1]
GT35 (1): HZF06_01110 [QLY80213.1]
GT51 (1): HZF06_15435 [QLY78473.1]
GT84+GH189+GH94 (1): HZF06_02305 [QLY80437.1]
GT119 (4): HZF06_14675 (SpovE) [QLY78333.1]; HZF06_18435 (RodA) [QLY79041.1]; HZF06_02600 [QLY80491.1]; HZF06_06670 [QLY81262.1]
GT121 (2): HZF06_20275 [QLY79353.1]; HZF06_11740 [QLY82225.1]
GT126 (1): HZF06_18940 [QLY79137.1]
GT133 (1): HZF06_18755 [QLY79104.1]
GTnc (3): HZF06_14740 [QLY78345.1]; HZF06_18960 [QLY79141.1]; HZF06_22510 (PseG) [QLY79757.1]
CE4 (6): HZF06_12785 [QLY77977.1]; HZF06_14930 (PdaB) [QLY82365.1]; HZF06_07040 [QLY81330.1]; HZF06_05560 [QLY81055.1]; HZF06_11070 [QLY82096.1]; HZF06_14720 (PdaA) [QLY78341.1]
CE9 (1): HZF06_19390 (NagA) [QLY79217.1]
CBM48+GH13 (1): HZF06_01100 (GlgB) [QLY82257.1]
CBM50 (4): HZF06_19630 [QLY79255.1]; HZF06_20100 [QLY79319.1]; HZF06_06500 [QLY81233.1]; HZF06_06905 [QLY81305.1]